Photosynthesis > photophosphorylation > photosystem I > assembly and maintenance > assembly factor (Y3IP1)
Physcomitrium patens, MapMan bin assignment (MapMan store resource 542)

Identifier: 1.1.4.3.6
Parent bin: Photosynthesis > photophosphorylation > photosystem I > assembly and maintenance

Genes assigned to this bin (1):
- pp3c15_7910v3.1
